Organism: Petrocella atlantisensis. Proteins placed by automatic annotation (unreviewed entries).

Member: ethanolamine ammonia-lyase (EC 4.3.1.7). Genes: eutB (PATL70BA_2489, A0A3P7NZM2), eutC (PATL70BA_2491, A0A3P7PXL1), eutB (PATL70BA_2490, A0A3P7S0H7)
  ethanolamine = acetaldehyde + NH4(+) [RHEA:15313]

Pathway: ethanolamine degradation (amine and polyamine degradation) in Petrocella atlantisensis.
